Organism: Rhodoluna lacicola MWH-Ta8, genome GCF_000699505.1 (Actinomycetota); 21 of 26 orthologous groups of one pathway present.

- AlaS, Alanyl-tRNA synthetase (COG0013; EC 6.1.1.7): RHOLA_RS03610 (WP_038502403.1, 885 aa)
  tRNA(Ala) + L-alanine + ATP = L-alanyl-tRNA(Ala) + AMP + diphosphate
- AsnS, Aspartyl/asparaginyl-tRNA synthetase (COG0017; EC 6.1.1.22): RHOLA_RS00980 (WP_038501754.1, 441 aa)
  tRNA(Asn) + L-asparagine + ATP = L-asparaginyl-tRNA(Asn) + AMP + diphosphate + H(+)
- ArgS, Arginyl-tRNA synthetase (COG0018; EC 6.1.1.19): RHOLA_RS02030 (WP_038502006.1, 556 aa)
  tRNA(Arg) + L-arginine + ATP = L-arginyl-tRNA(Arg) + AMP + diphosphate
- CysS, Cysteinyl-tRNA synthetase (COG0215; EC 6.1.1.16): RHOLA_RS01855 (WP_038501982.1, 485 aa)
  tRNA(Cys) + L-cysteine + ATP = L-cysteinyl-tRNA(Cys) + AMP + diphosphate
- GatA, Asp-tRNAAsn/Glu-tRNAGln amidotransferase A subunit or related amidase (COG0154; EC 6.3.5.7): RHOLA_RS02695 (WP_038502183.1, 500 aa)
  L-glutamyl-tRNA(Gln) + L-glutamine + ATP + H2O = L-glutaminyl-tRNA(Gln) + L-glutamate + ADP + phosphate + H(+)
- GatB, Asp-tRNAAsn/Glu-tRNAGln amidotransferase B subunit (COG0064): RHOLA_RS02700 (WP_038502185.1, 500 aa)
- GatC, Asp-tRNAAsn/Glu-tRNAGln amidotransferase C subunit (COG0721): RHOLA_RS02690 (WP_038502182.1, 98 aa)
- GRS1, Glycyl-tRNA synthetase (COG0423; EC 6.1.1.14): RHOLA_RS03115 (WP_038502275.1, 459 aa)
  tRNA(Gly) + glycine + ATP = glycyl-tRNA(Gly) + AMP + diphosphate
- HisS, Histidyl-tRNA synthetase (COG0124; EC 6.1.1.21): RHOLA_RS05015 (WP_038502834.1, 410 aa)
  tRNA(His) + L-histidine + ATP = L-histidyl-tRNA(His) + AMP + diphosphate + H(+)
- IleS, Isoleucyl-tRNA synthetase (COG0060; EC 6.1.1.5): RHOLA_RS02895 (WP_038502225.1, 1081 aa)
  tRNA(Ile) + L-isoleucine + ATP = L-isoleucyl-tRNA(Ile) + AMP + diphosphate
- LeuS, Leucyl-tRNA synthetase (COG0495; EC 6.1.1.4): RHOLA_RS03015 (WP_038502249.1, 826 aa)
  tRNA(Leu) + L-leucine + ATP = L-leucyl-tRNA(Leu) + AMP + diphosphate
- LysU, Lysyl-tRNA synthetase (class II) (COG1190; EC 6.1.1.6): RHOLA_RS00840 (WP_038501709.1, 506 aa)
  tRNA(Lys) + L-lysine + ATP = L-lysyl-tRNA(Lys) + AMP + diphosphate
- MetG, Methionyl-tRNA synthetase (COG0143; EC 6.1.1.10): RHOLA_RS05085 (WP_038502852.1, 535 aa)
  tRNA(Met) + L-methionine + ATP = L-methionyl-tRNA(Met) + AMP + diphosphate
- PheS, Phenylalanyl-tRNA synthetase alpha subunit (COG0016; EC 6.1.1.20): RHOLA_RS02465 (WP_038502128.1, 346 aa)
  tRNA(Phe) + L-phenylalanine + ATP = L-phenylalanyl-tRNA(Phe) + AMP + diphosphate + H(+)
- PheT, Phenylalanyl-tRNA synthetase beta subunit (COG0072; EC 6.1.1.20): RHOLA_RS02470 (WP_038502130.1, 839 aa)
  tRNA(Phe) + L-phenylalanine + ATP = L-phenylalanyl-tRNA(Phe) + AMP + diphosphate + H(+)
- ProS, Prolyl-tRNA synthetase (COG0442; EC 6.1.1.15): RHOLA_RS02210 (WP_038502063.1, 589 aa)
  tRNA(Pro) + L-proline + ATP = L-prolyl-tRNA(Pro) + AMP + diphosphate
- SerS, Seryl-tRNA synthetase (COG0172; EC 6.1.1.11): RHOLA_RS00350 (WP_038501567.1, 424 aa)
  (1) tRNA(Ser) + L-serine + ATP = L-seryl-tRNA(Ser) + AMP + diphosphate + H(+). (2) tRNA(Sec) + L-serine + ATP = L-seryl-tRNA(Sec) + AMP + diphosphate + H(+)
- TrpS, Tryptophanyl-tRNA synthetase (COG0180; EC 6.1.1.2): RHOLA_RS05755 (WP_038503090.1, 334 aa)
  tRNA(Trp) + L-tryptophan + ATP = L-tryptophyl-tRNA(Trp) + AMP + diphosphate + H(+)
- TyrS, Tyrosyl-tRNA synthetase (COG0162; EC 6.1.1.1): RHOLA_RS02500 (WP_038502141.1, 431 aa)
  tRNA(Tyr) + L-tyrosine + ATP = L-tyrosyl-tRNA(Tyr) + AMP + diphosphate + H(+)
- ThrS, Threonyl-tRNA synthetase (COG0441; EC 6.1.1.3): RHOLA_RS03520 (WP_227818814.1, 633 aa)
  tRNA(Thr) + L-threonine + ATP = L-threonyl-tRNA(Thr) + AMP + diphosphate + H(+)
- ValS, Valyl-tRNA synthetase (COG0525; EC 6.1.1.9): RHOLA_RS02890 (WP_051636228.1, 875 aa)
  tRNA(Val) + L-valine + ATP = L-valyl-tRNA(Val) + AMP + diphosphate
Not found in this genome: AspS (COG0173), GlyS (COG0751), GlyQ (COG0752), LysS (COG1384), SepRS (COG2024)

Pathway or system: Aminoacyl-tRNA synthetases.
